A KEGG organism pathway
Organism: Polaromonas sp. JS666 (Prokaryotes > Bacteria > Betaproteobacteria > Polaromonas)
Derived from the reference map by orthology, which does not show that the pathway is active here.

[Reaction sequence 1]
1. Phthalate => cis-4,5-Dihydroxycyclohexa-1(6),2-diene-1,2-dicarboxylate. Phthalate + Oxygen + NADH + H+ <=> cis-4,5-Dihydroxycyclohexa-1(6),2-diene-1,2-dicarboxylate + NAD+ (R03630, EC 1.14.12.7). Catalysed by phthalate 4,5-dioxygenase: Bpro_1910, Bpro_5154, Bpro_2133; phthalate 4,5-dioxygenase reductase component: Bpro_1909.
2. cis-4,5-Dihydroxycyclohexa-1(6),2-diene-1,2-dicarboxylate => 4,5-Dihydroxyphthalate. cis-4,5-Dihydroxycyclohexa-1(6),2-diene-1,2-dicarboxylate + NAD+ <=> 4,5-Dihydroxyphthalate + NADH + H+ (R05275, EC 1.3.1.64). Catalysed by phthalate 4,5-cis-dihydrodiol dehydrogenase: Bpro_1908.
3. 4,5-Dihydroxyphthalate => 3,4-Dihydroxybenzoate. 4,5-Dihydroxyphthalate <=> 3,4-Dihydroxybenzoate + CO2 (R01635, EC 4.1.1.55). Catalysed by 4,5-dihydroxyphthalate decarboxylase: Bpro_1912.

[Further reactions]
  3,4-Dihydroxybenzoate => 3-Carboxy-cis,cis-muconate. 3,4-Dihydroxybenzoate + Oxygen <=> 3-Carboxy-cis,cis-muconate (R01631, EC 1.13.11.3). Catalysed by protocatechuate 3,4-dioxygenase, alpha subunit: Bpro_0628; protocatechuate 3,4-dioxygenase, beta subunit: Bpro_0627, Bpro_3458.
  4-Hydroxyphthalate => 3-Hydroxybenzoate. 4-Hydroxyphthalate <=> 3-Hydroxybenzoate + CO2 (R05375, EC 4.1.1.55). Catalysed by 4,5-dihydroxyphthalate decarboxylase: Bpro_1912.
  Fluorene => Fluoren-9-ol. Fluorene + Oxygen + NADH + H+ <=> Fluoren-9-ol + NAD+ + H2O (R05422, EC 1.14.12.12, 1.14.12.-). Catalysed by naphthalene 1,2-dioxygenase ferredoxin component: Bpro_0985; naphthalene 1,2-dioxygenase ferredoxin reductase component: Bpro_0980.
  Fluorene => (+)-(3S,4R)-cis-3,4-Dihydroxy-3,4-dihydrofluorene. Fluorene + Oxygen + NADH + H+ <=> (+)-(3S,4R)-cis-3,4-Dihydroxy-3,4-dihydrofluorene + NAD+ (R05423, EC 1.14.12.12). Catalysed by naphthalene 1,2-dioxygenase ferredoxin component: Bpro_0985; naphthalene 1,2-dioxygenase ferredoxin reductase component: Bpro_0980.
  Anthracene => Anthracene-cis-1,2-dihydrodiol. Anthracene + Oxygen + NADH + H+ <=> Anthracene-cis-1,2-dihydrodiol + NAD+ (R07704, EC 1.14.12.12). Catalysed by naphthalene 1,2-dioxygenase ferredoxin component: Bpro_0985; naphthalene 1,2-dioxygenase ferredoxin reductase component: Bpro_0980.
  Benzo[a]pyrene => Benzo[a]pyrene-cis-9,10-dihydrodiol. Benzo[a]pyrene + Oxygen + NADH + H+ <=> Benzo[a]pyrene-cis-9,10-dihydrodiol + NAD+ (R09159, EC 1.14.12.12). Catalysed by naphthalene 1,2-dioxygenase ferredoxin component: Bpro_0985; naphthalene 1,2-dioxygenase ferredoxin reductase component: Bpro_0980.

[Compounds on the reference map, across all species]
Catechol; 3,4-Dihydroxybenzoate; 3-Hydroxybenzoate; Salicylate; 3-Carboxy-cis,cis-muconate; 3-(2-Hydroxyphenyl)propanoate; Indanone; Phthalate; Dihydrocoumarin; Naphthalene-1,2-diol; 2-Carboxybenzaldehyde; Phenanthrene-3,4-diol; 1-Hydroxy-2-naphthoate; 3,4-Dihydroxyphthalate; 4,5-Dihydroxyphthalate; (+)-cis-3,4-Dihydrophenanthrene-3,4-diol; 4-Carboxy-2-hydroxymuconate semialdehyde; cis-4,5-Dihydroxycyclohexa-1(6),2-diene-1,2-dicarboxylate; (3S,4R)-3,4-Dihydroxycyclohexa-1,5-diene-1,4-dicarboxylate; Terephthalate; 4-Hydroxyphthalate; Fluoren-9-ol; Fluoren-9-one; Benzo[a]pyrene; Fluorene; 3,4-Dihydroxyfluorene; 2-Hydroxy-4-(1-oxo-1,3-dihydro-2H-inden-2-ylidene)-but-2-enoic acid; 2-Formyl-1-indanone; 3-Hydroxy-1-indanone; (+)-(3S,4R)-cis-3,4-Dihydroxy-3,4-dihydrofluorene; 3,4-Dihydroxy-3,4-dihydro-9-fluorenone; 4-Hydroxy-9-fluorenone; 1,2-Dihydroxyfluorene; 2-Hydroxy-4-(2-oxo-1,3-dihydro-2H-inden-1-ylidene)but-2-enoic acid; 1-Formyl-2-indanone; 2-Indanone; 3-Isochromanone; Phenanthrene; 2-Hydroxy-2H-benzo[h]chromene-2-carboxylate; cis-4-(1'-Hydroxynaphth-2'-yl)-2-oxobut-3-enoate; 1-Hydroxy-2-naphthaldehyde; trans-9(S),10(S)-Dihydrodiolphenanthrene; Phenanthrene-9,10-oxide; 9-Hydroxyphenanthrene; Phenanthrene-1,2-oxide; 1-Phenanthrol; 1-Methoxyphenanthrene; Anthracene; Pyrene; 1-Hydroxypyrene; (3Z)-4-(2-Carboxyphenyl)-2-oxobut-3-enoate; Anthracene-cis-1,2-dihydrodiol; 1,2-Anthracenediol; Anthracene-9,10-dihydrodiol; 9,10-Dihydroxyanthracene; Anthraquinone; 1-Methoxy-2-hydroxyanthracene; 3-(2-Carboxyvinyl)naphthalene-2-carboxylic acid; 4-(3-Hydroxy-2-naphthyl)-2-oxobut-3-enoic acid; 6,7-Benzocoumarin; 3-Hydroxy-2-naphthoate; 2,3-Dihydroxynaphthalene; 3-[6-(Carboxymethylene)cyclohexa-2,4-dien-1-ylidene]-2-oxopropanate; 1,2-Dihydrophthalic acid; 1-Hydro-1,1a-dihydroxy-9-fluorenone; 2,3-Dihydroxy-2'-carboxybiphenyl; 2-Hydroxy-6-oxo-6-(2-carboxyphenyl)-hexa-2,4-dienoate; cis-4,5-Dihydroxy-4,5-dihydropyrene; 4,5-Dihydroxypyrene; Pyrene-4,5-dione; Phenanthrene-4,5-dicarboxylate; Phenanthrene-4-carboxylate; Pyrene-4,5-oxide; trans-4,5-Dihydroxy-4,5-dihydropyrene; cis-3,4-Phenanthrenedihydrodiol-4-carboxylate; Pyrene-1,6-dione; Pyrene-1,8-dione; 1-Methoxypyrene; 1,6-Dimethoxypyrene; 1-Hydroxy-6-methoxypyrene; 1-Methoxypyrene-6,7-oxide; 1,6-Dihydroxypyrene; 1,8-Dihydroxypyrene; 1-Hydroxypyrene-6,7-oxide; 1-Hydroxypyrene-7,8-oxide; Pyrene-1,2-oxide; 1-Pyrenylsulfate; Benzo[a]pyrene-cis-4,5-dihydrodiol; cis-4-(7-Hydroxtpyren-8-yl)-2-oxobut-3-enoate; cis-4-(8-Hydroxypyren-7-yl)-2-oxobut-3-enoate; 7,8-Dihydropyrene-8-carboxylate; 7,8-Dihydropyrene-7-carboxylate; Benzo[a]pyrene-cis-7,8-dihydrodiol; Benzo[a]pyrene-cis-9,10-dihydrodiol; 4,5-Chrysenedicarboxylate; 9,10-Dihydroxybenzo[a]pyrene; 4,5-Dihydroxybenzo[a]pyrene; 11,12-Dihydroxybenzo[a]pyrene; 10-Oxabenzo[def]chrysen-9-one; 5-Chrysenecarboxylate; 4-Chrysenecarboxylate; Benzo[a]pyrene-cis-11,12-dihydrodiol; Benzo[a]pyrene-trans-11,12-dihydrodiol; Benzo[a]pyrene-11,12-epoxide; Phthalate 3,4-cis-dihydrodiol; 4-(2-Hydroxyethoxycarbonyl)benzoate; Poly(ethylene terephthalate)

The pathway described above: Polycyclic aromatic hydrocarbon degradation - Polaromonas sp. JS666
KEGG pathway pol00624
Class: Metabolism > Xenobiotics biodegradation and metabolism

[Modules complete in this genome]
  Phthalate degradation, phthalate => protocatechuate (M00623)

[Related pathways]
  Benzoate degradation; Naphthalene degradation
